# Biosynthesis of type II polyketide backbone - Streptomyces dengpaensis
KEGG pathway sdx01056
Organism: Streptomyces dengpaensis (Prokaryotes > Bacteria > Actinomycetota > Streptomyces)
Derived from the reference map by orthology, which does not show that the pathway is active here.
Class: Metabolism > Metabolism of terpenoids and polyketides

[Reactions]
- Malonyl-CoA => 3,5,7,9,11,13,15-Heptaoxo-hexadecanoyl-[acp]. 8 Malonyl-CoA + Acyl-carrier protein <=> 3,5,7,9,11,13,15-Heptaoxo-hexadecanoyl-[acp] + 8 CO2 + 8 CoA (R09258, EC 2.3.1.-). Catalysed by minimal PKS ketosynthase (KS/KS alpha): C4B68_09595; minimal PKS chain-length factor (CLF/KS beta): C4B68_09600; minimal PKS acyl carrier protein: C4B68_09605.
- 3,5,7,9,11,13,15-Heptaoxo-hexadecanoyl-[acp] <=> 7,9,12-Octaketide intermediate 1 (R09259). Catalysed by minimal PKS ketosynthase (KS/KS alpha): C4B68_09595; minimal PKS chain-length factor (CLF/KS beta): C4B68_09600; minimal PKS acyl carrier protein: C4B68_09605.
- 7,9,12-Octaketide intermediate 1 => 7,9,12-Octaketide intermediate 2. 7,9,12-Octaketide intermediate 1 + NADPH + H+ <=> 7,9,12-Octaketide intermediate 2 + NADP+ (R09262, EC 1.1.1.-). Catalysed by ketoreductase: C4B68_09610.
- 7,9,12-Octaketide intermediate 2 => 7,9,12-Octaketide intermediate 3. 7,9,12-Octaketide intermediate 2 <=> 7,9,12-Octaketide intermediate 3 + 2 H2O (R09265, EC 4.2.1.-). Catalysed by aromatase: C4B68_09615.
- Malonamoyl-[acyl-carrier protein] + Malonyl-CoA => 18-Carbamoyl-3,5,7,9,11,13,15,17-octaoxooctadecanoyl-[acp]. Malonamoyl-[acyl-carrier protein] + 8 Malonyl-CoA <=> 18-Carbamoyl-3,5,7,9,11,13,15,17-octaoxooctadecanoyl-[acp] + 8 CO2 + 8 CoA (R11516, EC 2.3.1.260). Catalysed by minimal PKS ketosynthase (KS/KS alpha): C4B68_09595; minimal PKS chain-length factor (CLF/KS beta): C4B68_09600; minimal PKS acyl carrier protein: C4B68_09605.
- 18-Carbamoyl-3,5,7,9,11,13,15,17-octaoxooctadecanoyl-[acp] => C-9 Reduced nonaketamide. 18-Carbamoyl-3,5,7,9,11,13,15,17-octaoxooctadecanoyl-[acp] + NADPH + H+ <=> C-9 Reduced nonaketamide + NADP+ (R06642, EC 1.1.1.-). Catalysed by ketoreductase: C4B68_09610.
- Malonyl-CoA => 3,5,7,9,11,13,15,17,19-Nonaoxo-eicosanoyl-[acp]. 10 Malonyl-CoA + Acyl-carrier protein <=> 3,5,7,9,11,13,15,17,19-Nonaoxo-eicosanoyl-[acp] + 10 CO2 + 10 CoA (R06643, EC 2.3.1.235, 2.3.1.-). Catalysed by minimal PKS ketosynthase (KS/KS alpha): C4B68_09595; minimal PKS chain-length factor (CLF/KS beta): C4B68_09600; minimal PKS acyl carrier protein: C4B68_09605.
- 7,9,12-Decaketide intermediate 1 => 7,9,12-Decaketide intermediate 2. 7,9,12-Decaketide intermediate 1 + NADPH + H+ <=> 7,9,12-Decaketide intermediate 2 + NADP+ (R09263, EC 1.1.1.-). Catalysed by ketoreductase: C4B68_09610.
- Acetyl-CoA + Malonyl-CoA => 3,5,7,9,11,13,15-Heptaoxo-hexadecanoyl-[acp]. Acetyl-CoA + 7 Malonyl-CoA + Acyl-carrier protein <=> 3,5,7,9,11,13,15-Heptaoxo-hexadecanoyl-[acp] + 7 CO2 + 7 CoA (R06635, EC 2.3.1.-). Catalysed by minimal PKS ketosynthase (KS/KS alpha): C4B68_09595; minimal PKS chain-length factor (CLF/KS beta): C4B68_09600; minimal PKS acyl carrier protein: C4B68_09605.
- Butanoyl-CoA + Malonyl-CoA => 3,5,7,9,11,13,15-Heptaoxo-octadecanoyl-[acp]. Butanoyl-CoA + 7 Malonyl-CoA + Acyl-carrier protein <=> 3,5,7,9,11,13,15-Heptaoxo-octadecanoyl-[acp] + 7 CO2 + 7 CoA (R06637, EC 2.3.1.-). Catalysed by minimal PKS ketosynthase (KS/KS alpha): C4B68_09595; minimal PKS chain-length factor (CLF/KS beta): C4B68_09600; minimal PKS acyl carrier protein: C4B68_09605.
- Malonyl-CoA + Propanoyl-CoA => 3,5,7,9,11,13,15,17,19-Nonaoxo-henicosanoyl-[acp]. Propanoyl-CoA + 9 Malonyl-CoA + Acyl-carrier protein <=> 3,5,7,9,11,13,15,17,19-Nonaoxo-henicosanoyl-[acp] + 9 CO2 + 9 CoA (R06644, EC 2.3.1.-). Catalysed by minimal PKS ketosynthase (KS/KS alpha): C4B68_09595; minimal PKS chain-length factor (CLF/KS beta): C4B68_09600; minimal PKS acyl carrier protein: C4B68_09605.
- Links 7,9,12-Decaketide intermediate 4 and 7,9,12-Decaketide intermediate 5. 7,9,12-Decaketide intermediate 4 + NADPH + H+ <=> 7,9,12-Decaketide intermediate 5 + NADP+ (R09264, EC 1.1.1.-). Catalysed by ketoreductase: C4B68_09610.
- Butanoyl-CoA + Malonyl-CoA => 3,5,7,9,11,13,15,17,19-Nonaoxo-docosanoyl-[acp]. Butanoyl-CoA + 9 Malonyl-CoA + Acyl-carrier protein <=> 3,5,7,9,11,13,15,17,19-Nonaoxo-docosanoyl-[acp] + 9 CO2 + 9 CoA (R06645, EC 2.3.1.-). Catalysed by minimal PKS ketosynthase (KS/KS alpha): C4B68_09595; minimal PKS chain-length factor (CLF/KS beta): C4B68_09600; minimal PKS acyl carrier protein: C4B68_09605.
